Clusters of the STRING functional association network
Organism: Paraburkholderia caribensis
Each line gives the genes, then the name.

ALP64091.1, ALP62373.1, ALP64092.1, ALP62374.1, ALP62375.1, ALP62376.1, ALP62377.1, ALP62378.1, ALP62379.1, ALP62380.1, ALP62381.1, ALP62382.1, ALP62383.1, ALP62384.1, ALP62385.1 -> Mostly uncharacterized, incl. ParB/Sulfiredoxin domain, and Hydrolase activity, hydrolyzing N-glycosyl compounds
ALP63233.1, ALP63234.1, rimI, ALP63236.1, ALP64195.1, ALP63291.1, ALP63292.1, ALP63294.1, trpS, ALP63296.1, ALP63297.1, ALP63298.1, ALP63300.1, ALP64202.1, ALP64203.1, ALP63841.1, ALP63895.1, AN416_16555, ALP64919.1, tsaD -> Mixed, incl. tRNA threonylcarbamoyladenosine modification, and Uracil DNA N-glycosylase activity
ALP62374.1, ALP62375.1, ALP62376.1, ALP62377.1, ALP62378.1, ALP62379.1, ALP62380.1 -> Mostly uncharacterized, incl. ParB/Sulfiredoxin domain
ALP62381.1, ALP62382.1, ALP62383.1, ALP62384.1, ALP62385.1 -> Mixed, incl. Helix-turn-helix XRE-family like proteins
ALP63233.1, ALP63234.1, rimI, ALP63236.1, ALP64195.1, ALP63841.1, ALP63895.1, tsaD -> tRNA threonylcarbamoyladenosine modification, and N-terminal protein amino acid acetylation
ALP63991.1, ALP62360.1, ALP64089.1, ALP62361.1, ALP64090.1, ALP62362.1, ALP62363.1, ALP62804.1, ALP62805.1, ALP62806.1, ALP62929.1, ALP63016.1, ALP63017.1, corA, ALP63122.1, ALP63123.1, ALP64178.1, ALP63124.1, ALP63443.1, ALP63664.1, higA, ALP65013.1, ALP65014.1, ALP65015.1, ALP65411.1, ALP65412.1, ALP65614.1, ALP66657.1, ALP65615.1, ALP65803.1, ALP65804.1, ALP66422.1, ALP66423.1 -> Mixed, incl. Helix-turn-helix XRE-family like proteins, and HipA N-terminal domain
ALP63991.1, ALP62804.1, ALP62805.1, ALP62806.1, ALP62929.1, ALP63016.1, ALP63017.1, corA, ALP63122.1, ALP63123.1, ALP64178.1, ALP63124.1, ALP63664.1, higA, ALP65411.1, ALP65412.1, ALP65803.1, ALP65804.1, ALP66422.1, ALP66423.1 -> Mixed, incl. Helix-turn-helix XRE-family like proteins, and HipA N-terminal domain
ALP62929.1, corA, ALP63122.1, ALP63123.1, ALP64178.1, ALP63124.1, ALP63664.1, higA, ALP65411.1, ALP65412.1, ALP65803.1, ALP65804.1 -> Mixed, incl. Toxin-antitoxin complex, and Toxin activity
ALP62929.1, ALP63664.1, higA, ALP65803.1, ALP65804.1 -> Toxin-antitoxin complex, and Helix-turn-helix XRE-family like proteins
corA, ALP63122.1, ALP63123.1, ALP64178.1, ALP63124.1 -> Mixed, incl. Toxin activity, and CorA-like Mg2+ transporter protein
ALP63991.1, ALP63016.1, ALP63017.1, ALP66422.1, ALP66423.1 -> HipA N-terminal domain, and DNA-binding transcription activator activity
ALP62360.1, ALP64089.1, ALP62361.1, ALP64090.1, ALP62362.1, ALP62363.1, ALP63443.1, ALP65013.1, ALP65014.1, ALP65015.1, ALP65614.1, ALP66657.1, ALP65615.1 -> Mixed, incl. Response to biotic stimulus, and Glycine zipper
ALP62360.1, ALP64089.1, ALP62361.1, ALP64090.1, ALP62362.1, ALP62363.1 -> Mixed, incl. Glycine zipper, and C-5 methylation of cytosine
ALP61156.1, ALP61293.1, ALP61376.1, ALP61400.1, ALP61464.1, ALP61497.1, ALP64008.1, ALP61710.1, ALP61726.1, ALP62017.1, ALP62588.1, ALP62593.1, ALP62672.1, ALP64129.1, crcB, ALP62674.1, ALP64131.1, ALP62683.1, ALP62684.1, ALP63120.1, ALP63126.1, ALP63631.1, ALP63632.1, ALP64335.1, acdS, ALP64505.1, ALP66530.1, ALP64617.1, ALP64618.1, ALP66540.1, ALP65132.1, ALP66661.1, ALP65627.1, ALP65628.1, ALP65629.1, ALP65630.1, ALP66290.1, ALP66384.1, ALP66428.1 -> LysE type translocator, and Helix_turn_helix ASNC type
ALP61156.1, ALP61400.1, ALP61464.1, ALP61497.1, ALP61710.1, ALP62017.1, ALP62593.1, ALP62672.1, ALP64129.1, crcB, ALP62674.1, ALP63120.1, ALP64505.1, ALP66530.1, ALP66540.1, ALP66290.1, ALP66384.1, ALP66428.1 -> LysE type translocator, and Fluoride transmembrane transport
ALP61156.1, ALP61400.1, ALP61464.1, ALP61497.1, ALP61710.1, ALP62017.1, ALP62593.1, ALP64505.1, ALP66530.1, ALP66540.1, ALP66290.1, ALP66384.1, ALP66428.1 -> LysE type translocator
ALP61156.1, ALP61464.1, ALP61710.1, ALP64505.1, ALP66428.1 -> LysE type translocator
ALP61293.1, ALP61376.1, ALP64008.1, ALP61726.1, ALP62588.1, ALP63126.1, ALP64335.1, acdS, ALP64617.1, ALP64618.1, ALP65132.1, ALP66661.1, ALP65627.1, ALP65628.1, ALP65629.1, ALP65630.1 -> Helix_turn_helix ASNC type, and Shikimate / quinate 5-dehydrogenase
ALP61293.1, ALP61376.1, ALP64008.1, ALP61726.1, ALP62588.1, ALP63126.1, ALP64335.1, acdS, ALP64617.1, ALP64618.1, ALP65132.1 -> Helix_turn_helix ASNC type
ALP61293.1, ALP64008.1, ALP61726.1, ALP63126.1, ALP65132.1 -> Helix_turn_helix ASNC type
ALP66661.1, ALP65627.1, ALP65628.1, ALP65629.1, ALP65630.1 -> Mixed, incl. Shikimate / quinate 5-dehydrogenase, and Creatinase/Prolidase N-terminal domain
ALP62181.1, ALP62583.1, ALP62584.1, ALP62966.1, ALP62967.1, ALP62968.1, ALP63191.1, ALP64843.1, ALP66571.1, ALP66572.1, ALP65165.1, ALP65200.1, ALP65201.1, ALP65202.1, ALP65249.1, ALP65998.1, ALP65999.1, ALP66000.1 -> Mostly uncharacterized, incl. GDSL-like Lipase/Acylhydrolase family, and Subtilase family
ALP62181.1, ALP62583.1, ALP62584.1, ALP62966.1, ALP62967.1, ALP62968.1, ALP63191.1, ALP64843.1, ALP65165.1, ALP65249.1 -> Mixed, incl. GDSL-like Lipase/Acylhydrolase family, and Cellulase activity
ALP62181.1, ALP63191.1, ALP64843.1, ALP65165.1, ALP65249.1 -> Mixed, incl. Cellulase activity, and Infection with Mycobacterium tuberculosis
ALP62583.1, ALP62584.1, ALP62966.1, ALP62967.1, ALP62968.1 -> GDSL-like Lipase/Acylhydrolase family, and Lipoprotein transport
ALP63291.1, ALP63292.1, ALP63294.1, trpS, ALP63296.1, ALP63297.1, ALP63298.1, ALP63300.1, ALP64202.1, ALP64203.1 -> Mixed, incl. NlpB/DapX lipoprotein, and Telomere recombination
ALP66571.1, ALP66572.1, ALP65200.1, ALP65201.1, ALP65202.1 -> Mixed, incl. Subtilase family, and DNA/RNA non-specific endonuclease
ALP61332.1, ALP61333.1, ALP61334.1, ALP61335.1, ALP61336.1, ALP61337.1, ALP64859.1, ALP64860.1, ALP65657.1, ALP66665.1, ALP66666.1, ALP65658.1 -> Mostly uncharacterized, incl. PLD-like domain, and Protein of unknown function (DUF1269)
ALP61332.1, ALP61333.1, ALP61334.1, ALP61335.1, ALP61336.1, ALP61337.1 -> Mixed, incl. PLD-like domain, and Nucleotide-excision repair
ALP63294.1, trpS, ALP63296.1, ALP63297.1, ALP63298.1 -> Mixed, incl. Telomere recombination, and Methyltransferase domain
ALP64859.1, ALP64860.1, ALP65657.1, ALP66665.1, ALP66666.1, ALP65658.1 -> Mixed, incl. Protein of unknown function (DUF1269), and Nitrotoluene metabolic process
ALP63102.1, ALP63103.1, ALP63104.1, ALP63105.1, ALP64176.1, ALP64177.1, ALP65208.1, ALP65209.1, ALP65210.1, ALP65211.1, ALP66610.1 -> Mostly uncharacterized, incl. Mechanosensitive ion channel, and Phospholipase D. Active site motifs.
ALP63102.1, ALP63103.1, ALP63104.1, ALP63105.1, ALP64176.1, ALP64177.1 -> Mixed, incl. Mechanosensitive ion channel, and Phospholipase D. Active site motifs.
ALP65208.1, ALP65209.1, ALP65210.1, ALP65211.1, ALP66610.1 -> Uncharacterized
ALP62795.1, ALP62796.1, ALP62797.1, ALP62798.1, ALP62800.1, ALP62802.1 -> Mixed, incl. ParB/Sulfiredoxin domain, and DNA integration
ALP61365.1, ALP61366.1, ALP61367.1, ALP61368.1, ALP61369.1, ALP61370.1 -> Mostly uncharacterized, incl. DNA primase activity
ALP61361.1, ALP61362.1, ALP61363.1, anmK, dtd -> Mixed, incl. Guanosine tetraphosphate metabolic process, and Peptidoglycan turnover
ALP65690.1, ALP65691.1, ALP65692.1, ALP65693.1, ALP65694.1 -> Uncharacterized
purU, apt, ALP61264.1, ALP61311.1, metK, ALP61526.1, gcvP, gcvH, gcvT, ahcY, metF, ALP64022.1, pyrE, ALP61936.1, ALP61941.1, ALP61942.1, pyrF, ALP61996.1, pyrC, purH, purM, glyA, ALP62190.1, pyrB, ALP62192.1, dcd, purT, purD, pyrD, purL, tmk, guaA, guaB, purA, ndk, pyrG, folD, carB, carA, thyA, ALP63572.1, gmk, purN, dut, adk, ALP63878.1, purK, purE, purC, metE, purU-2, glyA-2, ALP64526.1, ALP65092.1, ALP65511.1, purF -> Nucleoside monophosphate metabolic process, and One-carbon metabolic process
apt, ALP61311.1, ALP61526.1, pyrE, ALP61936.1, ALP61941.1, ALP61942.1, pyrF, ALP61996.1, pyrC, purH, purM, ALP62190.1, pyrB, ALP62192.1, dcd, purD, pyrD, purL, tmk, guaA, guaB, purA, ndk, pyrG, carB, carA, gmk, purN, dut, adk, ALP63878.1, purK, purE, purC, ALP64526.1, purF -> Nucleoside monophosphate metabolic process, and Ribonucleoside-diphosphate reductase complex
